Organism: Physcomitrella patens

Inferred computationally, by protein orthology, from the curated rice pathway; names of forms and residue numbers follow that pathway's proteins.

Steps in order:

Step 1: geranylgeranyl diphosphate+NADPH->dihydrogeranylgeranyl-PP+NADP+
Inputs: geranylgeranyl diphosphate + NADPH
Outputs: dihydrogeranylgeranyl-PP + NADP+
Location: plastid stroma
Catalyst: Homologues of geranylgeranyl reductase (LOC_OS02G51080.1), oxidoreductase activity, acting on the CH-CH group of donors, NAD or NADP as acceptor (EC 1.3.1)
Where:
  geranylgeranyl diphosphate = 2-trans,6-trans,10-trans-geranylgeranyl diphosphate
  Homologues of geranylgeranyl reductase (LOC_OS02G51080.1) = any of LOC112295439, LOC112275265, LOC112296001
Next: step 2

Step 2: dihydrogeranylgeranyl-PP+NADPH->tetrahydrogeranylgeranyl-PP+NADP+
Inputs: NADPH + dihydrogeranylgeranyl-PP
Outputs: tetrahydrogeranylgeranyl-PP + NADP+
Location: plastid stroma
Catalyst: Homologues of geranylgeranyl reductase (LOC_OS02G51080.1), oxidoreductase activity, acting on the CH-CH group of donors, NAD or NADP as acceptor (EC 1.3.1)
Next: step 3

Step 3: tetrahydrogeranylgeranyl-PP+NADPH->phytyl-PP+NADP+
Inputs: tetrahydrogeranylgeranyl-PP + NADPH
Outputs: phytyl-PP + NADP+
Location: plastid stroma
Catalyst: Homologues of geranylgeranyl reductase (LOC_OS02G51080.1), oxidoreductase activity, acting on the CH-CH group of donors, NAD or NADP as acceptor (EC 1.3.1)
Where:
  phytyl-PP = (E)-3,7,11,15-tetramethylhexadec-2-en-1-yl diphosphate

Genes (3): LOC112275265, LOC112295439, LOC112296001

Name of the pathway: Phytyl-PP biosynthesis
Plant Reactome R-PPA-1119602; GO: phytyl diphosphate biosynthetic process (GO:0033521)

Parent pathway: Secondary metabolism